7-cyano-7-deazaguanine biosynthesis in Actinomadura geliboluensis

Class: Purine metabolism. Proteins placed by automatic annotation (unreviewed entries).

Member: 6-carboxytetrahydropterin synthase (EC 4.1.2.50). Genes: ETD96_32145 (A0A5S4GXI7)
  7,8-dihydroneopterin 3'-triphosphate + H2O = 6-carboxy-5,6,7,8-tetrahydropterin + triphosphate + acetaldehyde + 2 H(+) [RHEA:27966]
